Organism: Digitaria exilis
Source: MapMan bin assignment (PLAZA 5.0)

Genes assigned to this bin (6):
Dexi1A01G0007150, Dexi1B01G0006860, Dexi6A01G0002180, Dexi6B01G0002050, Dexi9A01G0027230, Dexi9B01G0026280

MapMan bin: Protein biosynthesis > organelle machinery > mitochondrial ribosome > small ribosomal subunit proteome > component mtRPS21 or psRPS21
Identifier: 17.7.1.2.18
Parent bin: Protein biosynthesis > organelle machinery > mitochondrial ribosome > small ribosomal subunit proteome
